Organism: Streptomyces griseoflavus Tu4000. Proteins placed by automatic annotation (unreviewed entries).

Sub-pathway: glycine from L-serine
Step 1 of 1: glycine hydroxymethyltransferase (EC 2.1.2.1). Genes: glyA (SSRG_01892, D9XJI2), glyA (SSRG_02381, D9XUD1), glyA (SSRG_01775, D9XZZ9)
  (6R)-5,10-methylene-5,6,7,8-tetrahydrofolate + glycine + H2O = (6S)-5,6,7,8-tetrahydrofolate + L-serine [RHEA:15481]

Pathway: glycine biosynthesis (amino-acid biosynthesis) in Streptomyces griseoflavus Tu4000.
